CMP-3-deoxy-D-manno-octulosonate biosynthesis in Denitrovibrio acetiphilus DSM 12809

Class: Nucleotide-sugar biosynthesis. Proteins placed by automatic annotation (unreviewed entries).

Sub-pathway: CMP-3-deoxy-D-manno-octulosonate from 3-deoxy-D-manno-octulosonate and CTP
Step 1 of 1: 3-deoxy-manno-octulosonate cytidylyltransferase (EC 2.7.7.38). Genes: kdsB (Dacet_1303, D4H7S6)
  3-deoxy-alpha-D-manno-oct-2-ulosonate + CTP = CMP-3-deoxy-beta-D-manno-octulosonate + diphosphate [RHEA:23448]
